Lysine degradation - Piscinibacterium candidicorallinum
KEGG pathway pcaz00310
Organism: Piscinibacterium candidicorallinum (Prokaryotes > Bacteria > Betaproteobacteria > Piscinibacterium)
Genes are placed on KEGG's reference pathway by orthology. The organism may not use every step.
Only part of this genome's gene assignments is listed here.
Class: Metabolism > Amino acid metabolism

Reactions:
  [Dihydrolipoyllysine-residue succinyltransferase] S-glutaryldihydrolipoyllysine => Glutaryl-CoA. Glutaryl-CoA + Enzyme N6-(dihydrolipoyl)lysine <=> CoA + [Dihydrolipoyllysine-residue succinyltransferase] S-glutaryldihydrolipoyllysine (R02571, EC 2.3.1.61). Catalysed by 2-oxoglutarate dehydrogenase E2 component (dihydrolipoamide succinyltransferase): odhB (ACMDW7_07340).
  Enzyme N6-(dihydrolipoyl)lysine => Enzyme N6-(lipoyl)lysine. Enzyme N6-(dihydrolipoyl)lysine + NAD+ <=> Enzyme N6-(lipoyl)lysine + NADH + H+ (R07618, EC 1.8.1.4). Catalysed by dihydrolipoyl dehydrogenase: lpdA (ACMDW7_07345), lpdA (ACMDW7_09900).
